One subsystem of Path2Models BMID000000140474, a genome-scale metabolic model of Caldicellulosiruptor hydrothermalis (strain DSM 18901 / VKM B-2411 / 108): 1 reaction and 1 gene.
The model assigns no subsystems; reactions are grouped by the KEGG pathway of their KEGG reaction, so a group may be only a fragment of its pathway. Arrows are two-way because the pipeline did not curate directions.

1. retinyl-palmitate palmitohydrolase, EC 3.1.1.-, 3.1.1.1, 3.1.1.13, 3.1.1.21, 3.1.1.3, 3.1.1.64
   H2O + all-trans-retinyl palmitate <-> H(+) + palmitate + all-trans-retinol  (intracellular)
   Genes: MetaCyc_GHA8_2399_MONOMER

Subsystem: Retinol metabolism